Organism: Azohydromonas caseinilytica. Proteins placed by automatic annotation (unreviewed entries).

Member: phosphogluconate dehydratase (EC 4.2.1.12). Genes: edd (HHL10_05150, A0A848F3Z2)
  6-phospho-D-gluconate = 2-dehydro-3-deoxy-6-phospho-D-gluconate + H2O [RHEA:17277]

Pathway: Entner-Doudoroff pathway (carbohydrate metabolism) in Azohydromonas caseinilytica.
